Pathway: Carbapenem biosynthesis - Moritella yayanosii
KEGG pathway mya00332
Organism: Moritella yayanosii (Prokaryotes > Bacteria > other Gammaproteobacteria > Moritella)
Genes are placed on KEGG's reference pathway by orthology. The organism may not use every step.
Class: Metabolism > Biosynthesis of other secondary metabolites

Carbapenems are broad-spectrum beta-lactam antibiotics, which are often considered as the antibiotics of last resort. A naturally occurring carbapenem, thienamycin, was first discovered in Streptomyces cattleya. This diagram shows how a simple carbapenem, carbapenem-3-carboxylate, is synthesized from malonyl-CoA and pyrroline-5-carboxylate. For structurally complex carbapenems, such as thienamycin, olivanic acid, epi-thienamycin and carbapenems of the OA-6129 group, uncertainty remains about the mechanism and timing for the inversion of the C-5 carbapenam bridgehead, the desaturation of the C-2/C-3 bond and the attachment of the C-2 and C-6 side chains.

Reactions
L-Glutamate => L-Glutamyl 5-phosphate. ATP + L-Glutamate <=> ADP + L-Glutamyl 5-phosphate (R00239, EC 2.7.2.11). Catalysed by glutamate 5-kinase: proB (MORIYA_2401).
L-Glutamyl 5-phosphate => L-Glutamate 5-semialdehyde. L-Glutamate 5-semialdehyde + Orthophosphate + NADP+ <=> L-Glutamyl 5-phosphate + NADPH + H+ (R03313, EC 1.2.1.41). Catalysed by glutamate-5-semialdehyde dehydrogenase: proA (MORIYA_2400).

Compounds on the reference map, across all species
CoA; L-Glutamate; Malonyl-CoA; L-Proline; Pantetheine; Pantetheine 4'-phosphate; L-Glutamate 5-semialdehyde; L-Glutamyl 5-phosphate; (S)-1-Pyrroline-5-carboxylate; Thienamycin; (5R)-Carbapen-2-em-3-carboxylate; Epithienamycin E; (2S,5S)-trans-Carboxymethylproline; (3S,5S)-Carbapenam-3-carboxylic acid; 8-Dehydroxythienamycin; Northienamycin; PS-5; OA-6129 B1; OA-6129 B2; N-Acetylthienamycin; Epithienamycin F; OA-6129 A; OA-6129 C; MM 4550; Deacetylepithienamycin F; C20818; C20819; 2,3-Dihydrothienamycin; C20821; C20822; C20823; (2R,3R,5R)-2-(S-Pantetheinyl)-carbapenam-3-carboxylate; (2R,3R,5S,6R)-6-(Methyl)-2-(S-pantetheinyl)-carbapenam-3-carboxylate; (2R,3R,5S,6R)-6-(Ethyl)-2-(S-pantetheinyl)-carbapenam-3-carboxylate; 6-Desethyl-OA-6129 A; C23073

Related pathways
Arginine and proline metabolism
